EMBL GEMs Ponticaulis koreensis DSM 19734: Methylglyoxal Metabolism
Organism: Ponticaulis koreensis DSM 19734
3 reactions and 4 genes.
The model file names no subsystems; reactions are grouped by the subsystem or pathway that their identifiers have in BiGG, VMH, KEGG or MetaCyc, so a group may be only a fragment of its pathway.

- Dihydroxyacetone phosphate → Methylglyoxal + Phosphate in the cytosol. Methylglyoxal synthase (EC 4.2.3.3), spontaneous (no gene).
- H+ + Methylglyoxal + Nicotinamide adenine dinucleotide phosphate - reduced → Acetol + Nicotinamide adenine dinucleotide phosphate in the cytosol. Aldose reductase (methylglyoxal) (EC 1.1.1.-), encoded by WP_022696062.1.
- Reduced glutathione + Methylglyoxal → (R)-S-Lactoylglutathione in the cytosol. Lactoylglutathione lyase (EC 4.4.1.5), encoded by WP_022693412.1 or WP_022693890.1 or WP_027441436.1.

Genes: WP_022696062.1, WP_022693412.1, WP_022693890.1, WP_027441436.1